Nucleotide metabolism > pyrimidines > ribonucleotide anabolism > carbamoyl phosphate synthetase dimer > small subunit
Cyanidioschyzon merolae, MapMan bin assignment (Mercator4 X4, Ensembl Plants 39)

Identifier: 6.2.1.1.2
Parent bin: Nucleotide metabolism > pyrimidines > ribonucleotide anabolism > carbamoyl phosphate synthetase dimer

Genes assigned to this bin (2):
- carA (carbamoyl phosphate synthetase small subunit)
- CYME_CMQ255C (CAD complex)
